Nudt18
Organism: Rattus norvegicus (translated from human by orthology)
Identifier: Q641Y7
Protein name: 8-oxo-dGDP phosphatase NUDT18

Regulation collected from pathway and interaction resources:
1. Binding partners, no direction known: A0A0G2K5S4 [HPRD, IntAct, SPIKE; PMID 16189514, 19060904, 17145710]; A0A8I5ZZ48 [HPRD, SPIKE; PMID 16189514, 17145710]; A0A8I5ZZ85 [HPRD, SPIKE; PMID 16189514, 17145710]; A0A8I6GAS1 [HPRD, SPIKE; PMID 16189514, 17145710]; A6HIY5 [HPRD, SPIKE; PMID 16189514, 17145710]; A6HNQ5 [HPRD, IntAct, SPIKE; PMID 16189514, 19060904, 31515488, 17145710]; A6HRU0 [HPRD, SPIKE; PMID 16189514, 17145710]; Cavin2 [HPRD, SPIKE; PMID 16189514, 17145710]; Coil [HPRD, SPIKE; PMID 16713569, 17145710]; Dctd [HPRD, SPIKE; PMID 16189514, 17145710]; ENSRNOG00000068861 [HPRD, SPIKE; PMID 16189514, 17145710]; Evi5l [HPRD, IntAct, SPIKE; PMID 16189514, 19060904, 17145710]; Glul [HPRD, SPIKE; PMID 16189514, 17145710]; Gnmt [HPRD, SPIKE; PMID 16189514, 17145710]; Hsd17b14 [HPRD, IntAct, SPIKE; PMID 16189514, 19060904, 17145710]; Kctd13 [HPRD, SPIKE; PMID 16189514, 17145710]; Pcbd1 [HPRD, SPIKE; PMID 16189514, 17145710]; Psme3 [HPRD, SPIKE; PMID 16189514, 17145710]; Rabac1 [HPRD, IntAct, SPIKE; PMID 16189514, 19060904, 17145710]; Rwdd1 [HPRD, SPIKE; PMID 16189514, 17145710]; Traf2 [HPRD, SPIKE; PMID 16189514, 17145710]; Trim37 [HPRD, SPIKE; PMID 16189514, 17145710]